Fatty acid biosynthesis in Aegithalos caudatus

Class: Lipid metabolism. Proteins placed by automatic annotation (unreviewed entries).

Member: 3-hydroxyacyl-[acyl-carrier-protein] dehydratase (EC 4.2.1.59); 3-oxoacyl-[acyl-carrier-protein] reductase (EC 1.1.1.100); beta-ketoacyl-[acyl-carrier-protein] synthase I (EC 2.3.1.41); [acyl-carrier-protein] S-malonyltransferase (EC 2.3.1.39); enoyl-[acyl-carrier-protein] reductase (NADPH, Re-specific) (EC 1.3.1.39); enoyl-[acyl-carrier-protein] reductase (EC 1.3.1.104); oleoyl-[acyl-carrier-protein] hydrolase (EC 3.1.2.14); [acyl-carrier-protein] S-acetyltransferase (EC 2.3.1.38). Genes: Fasn (AEGCAU_R14462, A0A850YGL6)
  a (3R)-hydroxyacyl-[ACP] = a (2E)-enoyl-[ACP] + H2O [RHEA:13097]
  (3R)-hydroxydecanoyl-[ACP] = (2E)-decenoyl-[ACP] + H2O [RHEA:41860]
  a (3R)-hydroxyacyl-[ACP] + NADP(+) = a 3-oxoacyl-[ACP] + NADPH + H(+) [RHEA:17397]
  a fatty acyl-[ACP] + malonyl-[ACP] + H(+) = a 3-oxoacyl-[ACP] + holo-[ACP] + CO2 [RHEA:22836]
  holo-[ACP] + malonyl-CoA = malonyl-[ACP] + CoA [RHEA:41792]
  octanoyl-[ACP] + malonyl-[ACP] + H(+) = 3-oxodecanoyl-[ACP] + holo-[ACP] + CO2 [RHEA:41852]
  dodecanoyl-[ACP] + malonyl-[ACP] + H(+) = 3-oxotetradecanoyl-[ACP] + holo-[ACP] + CO2 [RHEA:41884]
  decanoyl-[ACP] + malonyl-[ACP] + H(+) = 3-oxododecanoyl-[ACP] + holo-[ACP] + CO2 [RHEA:41868]
  hexanoyl-[ACP] + malonyl-[ACP] + H(+) = 3-oxooctanoyl-[ACP] + holo-[ACP] + CO2 [RHEA:41836]
  tetradecanoyl-[ACP] + malonyl-[ACP] + H(+) = 3-oxohexadecanoyl-[ACP] + holo-[ACP] + CO2 [RHEA:41900]
  butanoyl-[ACP] + malonyl-[ACP] + H(+) = 3-oxohexanoyl-[ACP] + holo-[ACP] + CO2 [RHEA:41820]
  a 2,3-saturated acyl-[ACP] + NADP(+) = a (2E)-enoyl-[ACP] + NADPH + H(+) [RHEA:22564]
  (3R)-hydroxyhexadecanoyl-[ACP] = (2E)-hexadecenoyl-[ACP] + H2O [RHEA:41908]
  3-oxobutanoyl-[ACP] + NADPH + H(+) = (3R)-hydroxybutanoyl-[ACP] + NADP(+) [RHEA:41804]
  3-oxohexadecanoyl-[ACP] + NADPH + H(+) = (3R)-hydroxyhexadecanoyl-[ACP] + NADP(+) [RHEA:41904]
  (3R)-hydroxyoctanoyl-[ACP] = (2E)-octenoyl-[ACP] + H2O [RHEA:41844]
  (3R)-hydroxydodecanoyl-[ACP] = (2E)-dodecenoyl-[ACP] + H2O [RHEA:41876]
  (2E)-butenoyl-[ACP] + NADPH + H(+) = butanoyl-[ACP] + NADP(+) [RHEA:41812]
  (3R)-hydroxybutanoyl-[ACP] = (2E)-butenoyl-[ACP] + H2O [RHEA:41808]
  3-oxohexanoyl-[ACP] + NADPH + H(+) = (3R)-hydroxyhexanoyl-[ACP] + NADP(+) [RHEA:41824]
  hexadecanoyl-[ACP] + malonyl-[ACP] + H(+) = 3-oxooctadecanoyl-[ACP] + holo-[ACP] + CO2 [RHEA:41916]
  (3R)-hydroxytetradecanoyl-[ACP] = (2E)-tetradecenoyl-[ACP] + H2O [RHEA:41892]
  3-oxooctanoyl-[ACP] + NADPH + H(+) = (3R)-hydroxyoctanoyl-[ACP] + NADP(+) [RHEA:41840]
  (3R)-hydroxyhexanoyl-[ACP] = (2E)-hexenoyl-[ACP] + H2O [RHEA:41828]
  3-oxodecanoyl-[ACP] + NADPH + H(+) = (3R)-hydroxydecanoyl-[ACP] + NADP(+) [RHEA:41856]
  3-oxododecanoyl-[ACP] + NADPH + H(+) = (3R)-hydroxydodecanoyl-[ACP] + NADP(+) [RHEA:41872]
  (2E)-tetradecenoyl-[ACP] + NADPH + H(+) = tetradecanoyl-[ACP] + NADP(+) [RHEA:41896]
  (2E)-decenoyl-[ACP] + NADPH + H(+) = decanoyl-[ACP] + NADP(+) [RHEA:41864]
  (2E)-dodecenoyl-[ACP] + NADPH + H(+) = dodecanoyl-[ACP] + NADP(+) [RHEA:41880]
  acetyl-[ACP] + malonyl-[ACP] + H(+) = 3-oxobutanoyl-[ACP] + holo-[ACP] + CO2 [RHEA:41800]
  3-oxotetradecanoyl-[ACP] + NADPH + H(+) = (3R)-hydroxytetradecanoyl-[ACP] + NADP(+) [RHEA:41888]
  (2E)-octenoyl-[ACP] + NADPH + H(+) = octanoyl-[ACP] + NADP(+) [RHEA:41848]
  (3R)-hydroxyoctadecanoyl-[ACP] = (2E)-octadecenoyl-[ACP] + H2O [RHEA:41924]
  (2E)-hexenoyl-[ACP] + NADPH + H(+) = hexanoyl-[ACP] + NADP(+) [RHEA:41832]
  (2E)-hexadecenoyl-[ACP] + NADPH + H(+) = hexadecanoyl-[ACP] + NADP(+) [RHEA:41912]
  hexadecanoyl-[ACP] + H2O = hexadecanoate + holo-[ACP] + H(+) [RHEA:41932]
  holo-[ACP] + acetyl-CoA = acetyl-[ACP] + CoA [RHEA:41788]
  (2E)-octadecenoyl-[ACP] + NADPH + H(+) = octadecanoyl-[ACP] + NADP(+) [RHEA:41928]
  tetradecanoyl-[ACP] + H2O = tetradecanoate + holo-[ACP] + H(+) [RHEA:30123]
  3-oxooctadecanoyl-[ACP] + NADPH + H(+) = (3R)-hydroxyoctadecanoyl-[ACP] + NADP(+) [RHEA:41920]
Member: [acyl-carrier-protein] S-malonyltransferase (EC 2.3.1.39). Genes: Mcat (AEGCAU_R05338, A0A850Y4Y1)
  holo-[ACP] + malonyl-CoA = malonyl-[ACP] + CoA [RHEA:41792]
Member: very-long-chain (3R)-3-hydroxyacyl-CoA dehydratase (EC 4.2.1.134). Genes: Hacd4 (AEGCAU_R14107, A0A850XME7), Hacd3 (AEGCAU_R07276, A0A850YAN5), Hacd2 (AEGCAU_R04999, A0A850YBE5), Hacd1 (AEGCAU_R02523, A0A850YFZ2)
  a very-long-chain (3R)-3-hydroxyacyl-CoA = a very-long-chain (2E)-enoyl-CoA + H2O [RHEA:45812]
  (3R)-hydroxyhexadecanoyl-CoA = (2E)-hexadecenoyl-CoA + H2O [RHEA:39159]
